Organism: Candidatus Nitrosopumilus koreensis AR1. Proteins placed by automatic annotation (unreviewed entries).

Other members. Genes: NKOR_03415 (K0B600)

Pathway: L-serine biosynthesis (amino-acid biosynthesis) in Candidatus Nitrosopumilus koreensis AR1.
